Pathway: Efferocytosis - Ascochyta rabiei
KEGG pathway arab04148
Organism: Ascochyta rabiei (Eukaryotes > Fungi > Ascomycetes > Dothideomycetes)
Derived from the reference map by orthology, which does not show that the pathway is active here.
Class: Cellular Processes > Transport and catabolism

Interactions and regulation (reference wiring, genes placed by orthology)
- EKO05_0011446 [DRS2] binds EKO05_0008530 [TMEM30].
- EKO05_0011446 [DRS2] changes state to Phosphatidylserine.
- EKO05_0004012 [RAB5B] binds EKO05_0007008 [VPS3] group (EKO05_0007008 [VPS3], EKO05_0002397 [VPS8], EKO05_0001637 [VPS11], EKO05_0005447 [VPS16], EKO05_0003048 [VPS18], EKO05_0001957 [VPS33A]).
- EKO05_0009278 [DUSP2S] inhibits EKO05_0000446 [ERK].
- EKO05_0000446 [ERK] indirectly induces expression of EKO05_0008344 [ATP2A].
- EKO05_0007495 [PQLC2]/EKO05_0007658 [PQLC2]/EKO05_0010028 [PQLC2] changes state to L-Arginine.
- EKO05_0001637 [VPS11] group (EKO05_0001637 [VPS11], EKO05_0005447 [VPS16], EKO05_0003048 [VPS18], EKO05_0001957 [VPS33A], EKO05_0006460 [VPS39], EKO05_0009781 [VPS41]) binds EKO05_0005410 [RAB7A].

Genes
- EKO05_0001319: Sphingosine kinase [K04718; EC 2.7.1.91]
- EKO05_0000446: Mitogen-activated protein kinase [K04371; EC 2.7.11.24]
- EKO05_0008344: P-type Ca(2+) transporter [K05853; EC 7.2.2.10]
- EKO05_0000792: Mitogen-activated protein kinase [K04441; EC 2.7.11.24]
- EKO05_0009278: uncharacterized protein [K04459; EC 3.1.3.16, 3.1.3.48]
- EKO05_0011446: P-type phospholipid transporter [K14802; EC 7.6.2.1]
- EKO05_0008530: alkylphosphocholine resistance protein lem3 [K26935]
- EKO05_0002241: uncharacterized protein [K12366]
- EKO05_0004548: Rho GTPase protein rac1 [K04392]
- EKO05_0004012: GTP-binding protein of the rab/ypt [K07888]
- EKO05_0007008: uncharacterized protein [K20177]
- EKO05_0002397: Vacuolar protein sorting-associated protein 8 [K20178]
- EKO05_0001637: Vacuolar protein sorting-associated protein 11 [K20179]
- EKO05_0005447: Vacuolar protein sorting-associated protein 16 [K20180]
- EKO05_0003048: tethering complex subunit [K20181]
- EKO05_0001957: Vacuolar protein-sorting-associated protein 33 [K20182]
- EKO05_0006460: Vacuolar morphogenesis protein 6 [K20183]
- EKO05_0009781: Vacuolar protein sorting-associated protein 41 [K20184]
- EKO05_0005410: Rab GTPase ypt7 [K07897; EC 3.6.5.2]
- EKO05_0007495: uncharacterized protein [K23678]
- EKO05_0007658: uncharacterized protein [K23678]
- EKO05_0010028: uncharacterized protein [K23678]
- EKO05_0000624: Arginase [K01476; EC 3.5.3.1]
- EKO05_0008352: Ornithine decarboxylase [K01581; EC 4.1.1.17]
- EKO05_0008998: Quinol--cytochrome-c reductase [K00411; EC 7.1.1.8]
- EKO05_0001152: Sterol esterase [K01052; EC 3.1.1.13]
